Vesicle trafficking > exocytic trafficking > Exocyst complex > component SEC6
Ananas comosus, MapMan bin assignment (PLAZA 5.0)

Identifier: 22.5.1.4
Parent bin: Vesicle trafficking > exocytic trafficking > Exocyst complex

Genes assigned to this bin (1):
- Aco002848
